Gut microbiome atlas model msp_0755c: Nicotinate and nicotinamide metabolism
Organism: unclassified Clostridiales 5 (metagenomic species pangenome msp_0755c)
7 reactions.
The model file names no subsystems; reactions are grouped by the subsystem or pathway that their identifiers have in BiGG, VMH, KEGG or MetaCyc, so a group may be only a fragment of its pathway.

1. ATP:NAD+ 2'-phosphotransferase (rxn00077), EC 2.7.1.23
   ATP + NAD → NADP + ADP  (cytosol)

2. ATP:nicotinamide-nucleotide adenylyltransferase (rxn00105), EC 2.7.7.1, 2.7.7.18
   ATP + Nicotinamide ribonucleotide ⇌ NAD + PPi  (cytosol)

3. Nicotinate D-ribonucleotide:pyrophosphate phosphoribosyltransferase (rxn01265), EC 2.4.2.11
   PPi + Nicotinate ribonucleotide ⇌ H+ + PRPP + Niacin  (cytosol)

4. Nicotinamide ribonucleotide phosphohydrolase (rxn01670), EC 3.1.3.5
   H2O + Nicotinamide ribonucleotide → Phosphate + H+ + N-Ribosylnicotinamide  (cytosol)

5. ATP:nicotinamide-nucleotide adenylyltransferase (rxn02155), EC 2.7.7.1, 2.7.7.18
   ATP + Nicotinate ribonucleotide ⇌ PPi + Deamido-NAD  (cytosol)

6. Deamino-NAD+:ammonia ligase (AMP-forming) (rxn00138), EC 6.3.1.5
   ATP + NH3 + Deamido-NAD → NAD + PPi + AMP  (cytosol)

7. Nicotinate D-ribonucleotide phosphohydrolase (rxn02400), EC 3.1.3.5
   H2O + Nicotinate ribonucleotide → Phosphate + H+ + Nicotinate D-ribonucleoside  (cytosol)